A pathway in Danio rerio.

How the pathway is wired:
- FGF2 is linked to bmp4 + wnt3a
- bmp4 -> inhbaa
- inhbaa -> bmp4
- inhbaa -> wnt3a
- DKK1 -| [WNT]
- nog1 -| bmp1b
- ES/IPS cells -> Ectoderm
- (igf2a, igf1) -> Immature cardiomyocyte
- Immature cardiomyocyte is linked to (igf2a, igf1)
- wnt3a -> Cardiac progenitor
- Cardiac progenitor is linked to wnt3a

Also drawn, without a connecting line: sox1b; tgfb1a; pax6a; NODAL; pou5f3; nanog; lin28b; sox2; ZFP42; ncam1b; tbxtb; mespaa; isl1 (isl1a); CU633479.1 (LOC100329748); tnnt2b; LIN28A (lin28aa); thy1; ANPEP (anpepa); nkx2.5 (nkx2-5); ACTC1 (actc2); mixl1; kdr; gata4; TNNI3; myl2b; ror2; kitb; tbx5a; mylk3; SCN5A; cxcr4a; tbx20; SIRPA; irx4a; sox17; pdgfra; mef2ca; foxa2

Members (46): insb, pou5f3, nanog, sox2, lin28aa, lin28b, thy1, sox1b, pax6a, sox17, foxa2, ncam1b, tbxtb, anpepa, mixl1, ror2, wnt3a, bmp4, inhbaa, gsk3ba, fgf2, mespaa, kdr, kitb, cxcr4a, pdgfra, notch1b, isl1a, nkx2-5, gata4, tbx5a, tbx20, mef2ca, mapk14b, bmp1b, nog1, tgfb1a, LOC100329748, tnnt2b, mylk3, actc2, myl2b, irx4a, igf2a, igf1, nrg1

Compounds: Retinoic acid

Pathway name: Cardiac progenitor differentiation
Organism: Danio rerio. WikiPathways WP2406.
This pathway was inferred from Homo sapiens pathway WP2406.gpml (WP2406_r141037) with a 87.0% conversion rate.
Classified as: cardiac muscle cell; regulatory pathway

Factors involved in the induction of cardiac differentiation in vitro and in vivo. This model was based on the below two review articles.

Proteins on this pathway have targeted assays available via the CPTAC Assay Portal.

Linked pathways: WNT
Diagram labels: Mature cardiomyocyte; Mesoderm progenitor; Cardiac mesoderm; Mesoderm; Day 1; Day 2; Day 3-4; Day 5-6; Day 7; Day 30+
References:
- Burridge PW et al. (2012) Production of de novo cardiomyocytes: human pluripotent stem cell differentiation and direct reprogramming. Cell Stem Cell. PMID 22226352
- Stillitano F et al. (2012) Preclinical animal models for testing iPSC/ESC-based heart therapy Drug Discovery Today: Disease Models. DOI 10.1016/j.ddmod.2012.04.004